Ether lipid metabolism - Fibrella sp. ES10-3-2-2
KEGG pathway fib00565
Organism: Fibrella sp. ES10-3-2-2 (Prokaryotes > Bacteria > Bacteroidota > Fibrella)
The steps and any description are KEGG's general ones. This genome's genes are matched to them by orthology.
Class: Metabolism > Lipid metabolism

Reactions
  O-1-Alk-1-enyl-2-acyl-sn-glycero-3-phosphoethanolamine => 1-(1-Alkenyl)-sn-glycero-3-phosphoethanolamine. O-1-Alk-1-enyl-2-acyl-sn-glycero-3-phosphoethanolamine + H2O <=> 1-(1-Alkenyl)-sn-glycero-3-phosphoethanolamine + Carboxylate (R07379, EC 3.1.1.4). Catalysed by phospholipase A1/A2: A6C57_10690.
  1-Radyl-2-acyl-sn-glycero-3-phosphocholine => 1-Organyl-2-lyso-sn-glycero-3-phosphocholine. 1-Radyl-2-acyl-sn-glycero-3-phosphocholine + H2O <=> 1-Organyl-2-lyso-sn-glycero-3-phosphocholine + Carboxylate (R07387, EC 3.1.1.4). Catalysed by phospholipase A1/A2: A6C57_10690.
